A KEGG organism pathway
Organism: Sardina pilchardus (sardine) (Eukaryotes > Animals > Fishes > other Teleostei)
Projected from a reference pathway through KEGG orthologs, so not all of it need apply to this organism.

[Interactions and regulation (reference wiring, genes placed by orthology)]
calm2b group (calm2b, calm2a, calm1a, calm3b, calml4a, calm1b, calm3a, 134092381 [CALM], 134093956 [CALM]) binds myo3a/myo3b.
myo3a/myo3b binds actb2 group (actb2, 134080514 [ACTB_G1], 134080775 [ACTB_G1], 134080865 [ACTB_G1], 134080876 [ACTB_G1]).
gng13b/gng13a/134100460 [GNAQ] activates plcb3 group (plcb3, plcb2, plcb1, plcb4a, plcb1l, 134097887 [PLCB]).
plcb3 group activates Diacylglycerol and D-myo-Inositol 1,4,5-trisphosphate.
Diacylglycerol activates prkcab/prkcaa.
prkcab/prkcaa activates trpc4a/trpc4b by phosphorylation.
D-myo-Inositol 1,4,5-trisphosphate activates itpr1b/itpr1a.
Arachidonate activates trpc4a/trpc4b.
Calcium cation activates prkcab/prkcaa.
Calcium cation binds calm2b group.
Calcium cation acts indirectly on trpc4a/trpc4b.

[Genes]
grk3 (134100479): (RefSeq) beta-adrenergic receptor kinase 2 isoform X1 [K00910; EC 2.7.11.15]
calm2b (134061914): calmodulin [K02183]
calm2a (134063494): calmodulin [K02183]
calm1a (134067049): calmodulin [K02183]
calm3b (134079858): calmodulin [K02183]
134092381: calmodulin [K02183]
134093956: calmodulin [K02183]
calml4a (134096049): calmodulin [K02183]
calm1b (134097496): calmodulin [K02183]
calm3a (134100225): calmodulin [K02183]
prkcab (134076859): (RefSeq) protein kinase C alpha type isoform X1 [K02677; EC 2.7.11.13]
prkcaa (134093402): (RefSeq) protein kinase C, alpha, a [K02677; EC 2.7.11.13]
134060353: calcium/calmodulin-dependent protein kinase type II delta 1 chain isoform X1 [K04515; EC 2.7.11.17]
camk2g2 (134064301): (RefSeq) calcium/calmodulin-dependent protein kinase type II subunit gamma isoform X1 [K04515; EC 2.7.11.17]
camk2d2 (134064455): (RefSeq) calcium/calmodulin-dependent protein kinase type II delta 2 chain isoform X1 [K04515; EC 2.7.11.17]
camk2g1 (134069787): (RefSeq) calcium/calmodulin-dependent protein kinase (CaM kinase) II gamma 1 isoform X1 [K04515; EC 2.7.11.17]
camk2a (134080395): (RefSeq) calcium/calmodulin-dependent protein kinase type II subunit alpha isoform X1 [K04515; EC 2.7.11.17]
134088496: calcium/calmodulin-dependent protein kinase type II delta chain-like [K04515; EC 2.7.11.17]
camk2b2 (134101444): calcium/calmodulin-dependent protein kinase type II subunit beta isoform X1 [K04515; EC 2.7.11.17]
gng13b (134076346): guanine nucleotide-binding protein G(I)/G(S)/G(O) subunit gamma-13 [K04547]
gng13a (134080597): guanine nucleotide-binding protein G(I)/G(S)/G(O) subunit gamma-13 [K04547]
134100460: guanine nucleotide-binding protein G(q) subunit alpha [K04634]
itpr1b (134091862): inositol 1,4,5-triphosphate receptor type 1 [K04958]
itpr1a (134092740): inositol 1,4,5-triphosphate receptor type 1 [K04958]
trpc4a (134079775): transient receptor potential cation channel subfamily C member 4 [K04967]
trpc4b (134099929): transient receptor potential cation channel subfamily C member 4 [K04967]
actb2 (134076379): (RefSeq) actin, cytoplasmic 2 [K05692]
134080514: actin, cytoplasmic 1 [K05692]
134080775: actin, cytoplasmic 1-like [K05692]
134080865: actin, cytoplasmic 1-like [K05692]
134080876: actin, cytoplasmic 1-like isoform X1 [K05692]
plcb3 (134059400): phosphatidylinositol phospholipase C, beta [K05858; EC 3.1.4.11]
plcb2 (134067483): phosphatidylinositol phospholipase C, beta [K05858; EC 3.1.4.11]
plcb1 (134067978): phosphatidylinositol phospholipase C, beta [K05858; EC 3.1.4.11]
plcb4a (134068058): phosphatidylinositol phospholipase C, beta [K05858; EC 3.1.4.11]
134097887: phosphatidylinositol phospholipase C, beta [K05858; EC 3.1.4.11]
plcb1l (134098332): phosphatidylinositol phospholipase C, beta [K05858; EC 3.1.4.11]
myo3a (134066519): (RefSeq) myosin-IIIa [K08834; EC 2.7.11.1]
myo3b (134078940): (RefSeq) myosin-IIIb [K08834; EC 2.7.11.1]
daglb (134070077): sn1-specific diacylglycerol lipase [K13806; EC 3.1.1.116]
dagla (134095381): sn1-specific diacylglycerol lipase [K13806; EC 3.1.1.116]
ppef1 (134071339): serine/threonine-protein phosphatase with EF-hands [K13807; EC 3.1.3.16]
ppef2a (134089762): serine/threonine-protein phosphatase with EF-hands [K13807; EC 3.1.3.16]
134100884: serine/threonine-protein phosphatase with EF-hands [K13807; EC 3.1.3.16]

Name of this pathway: Phototransduction - fly - Sardina pilchardus (sardine)
KEGG pathway spil04745
Class: Organismal Systems > Sensory system
